MapMan bin: External stimuli response > salinity > SOS (Salt Overly Sensitive) signalling pathway > regulatory factor (SOS5)
Species: Dioscorea dumetorum
Database: MapMan bin assignment (PLAZA 5.0)
Identifier: 26.6.1.4
Parent bin: External stimuli response > salinity > SOS (Salt Overly Sensitive) signalling pathway

Genes assigned to this bin (3):
- DDU151G0010
- DDU153G0007
- DDU550G0032
